Organism: Levilactobacillus suantsaiihabitans. Proteins placed by automatic annotation (unreviewed entries).

Sub-pathway: GMP from XMP (L-Gln route)
Step 1 of 1: GMP synthase (glutamine-hydrolyzing) (EC 6.3.5.2). Genes: guaA (EGT51_04740, A0A4Z0J9Y4)
  XMP + L-glutamine + ATP + H2O = GMP + L-glutamate + AMP + diphosphate + 2 H(+) [RHEA:11680]

Pathway: GMP biosynthesis (purine metabolism) in Levilactobacillus suantsaiihabitans.
